A KEGG organism pathway
Organism: Paenibacillus terrae (Prokaryotes > Bacteria > Bacilli > Paenibacillus)
Genes are placed on KEGG's reference pathway by orthology. The organism may not use every step.

## Interactions and regulation (reference wiring, genes placed by orthology)
* HPL003_15620 [MMAB] activates Cob(II)alamin by binding.

## Genes
* HPL003_15620: ATP:cob(i)alamin adenosyltransferase [K00798; EC 2.5.1.17]
* HPL003_20120: methionine synthase I, cobalamin-binding domain protein [K00548; EC 2.1.1.13]

This pathway is Cobalamin transport and metabolism - Paenibacillus terrae.
KEGG pathway pta04980
Class: Organismal Systems > Digestive system
